3-deoxy-D-manno-octulosonate biosynthesis in Otariodibacter oris

Class: Carbohydrate biosynthesis. Proteins placed by automatic annotation (unreviewed entries).

Sub-pathway: 3-deoxy-D-manno-octulosonate from D-ribulose 5-phosphate
Step 2 of 3: 3-deoxy-8-phosphooctulonate synthase (EC 2.5.1.55). Genes: kdsA (DES31_0932, A0A420XH48)
  D-arabinose 5-phosphate + phosphoenolpyruvate + H2O = 3-deoxy-alpha-D-manno-2-octulosonate-8-phosphate + phosphate [RHEA:14053]
